Organism: Candidatus Hamiltonella defensa Bemisia tabaci MEAM1, genome GCF_002285855.1 (Gammaproteobacteria); 4 of 8 orthologous groups of one pathway present.

- dxs, Deoxyxylulose-5-phosphate synthase (COG1154; EC 2.2.1.7): BA171_RS02925 (WP_016856968.1, 622 aa)
  D-glyceraldehyde 3-phosphate + pyruvate + H(+) = 1-deoxy-D-xylulose 5-phosphate + CO2
- pdxA, 4-hydroxy-L-threonine phosphate dehydrogenase PdxA (COG1995; EC 1.1.1.262): BA171_RS00385 (WP_193391824.1, 331 aa)
  4-(phosphooxy)-L-threonine + NAD(+) = 3-amino-2-oxopropyl phosphate + CO2 + NADH
- pdxJ, Pyridoxine 5'-phosphate synthase PdxJ (COG0854; EC 2.6.99.2): BA171_RS03440 (WP_029588988.1, 243 aa)
  3-amino-2-oxopropyl phosphate + 1-deoxy-D-xylulose 5-phosphate = pyridoxine 5'-phosphate + phosphate + 2 H2O + H(+)
- pdxH, Pyridoxine/pyridoxamine 5'-phosphate oxidase (COG0259; EC 1.4.3.5): BA171_RS07350 (WP_016856865.1, 220 aa)
  (1) pyridoxamine 5'-phosphate + O2 + H2O = pyridoxal 5'-phosphate + H2O2 + NH4(+). (2) pyridoxine 5'-phosphate + O2 = pyridoxal 5'-phosphate + H2O2
Not found in this genome: PdxB (COG1052), pdxK (COG2240), SNZ1 (COG0214), SNZ2 (COG0311)

Pathway or system: Pyridoxal phosphate biosynthesis.
